MapMan bin: Vesicle trafficking > retrograde trafficking > protein cargo receptor activities > K/HDEL-signature cargo receptor (ERD2)
Species: Solanum lycopersicum
Database: MapMan bin assignment (MapMan store resource 539)
Identifier: 22.2.2.4
Parent bin: Vesicle trafficking > retrograde trafficking > protein cargo receptor activities

Genes assigned to this bin (2):
- LOC101253745 (ER lumen protein-retaining receptor A)
- LOC101264156 (ER lumen protein-retaining receptor)
